D-ribose degradation in Streptomyces klenkii

Class: Carbohydrate metabolism. Proteins placed by automatic annotation (unreviewed entries).

Sub-pathway: D-ribose 5-phosphate from beta-D-ribopyranose
Step 2 of 2: ribokinase (EC 2.7.1.15). Genes: rbsK (D7231_26815, A0A3B0AYQ5)
  D-ribose + ATP = D-ribose 5-phosphate + ADP + H(+) [RHEA:13697]
